FMN biosynthesis in Leptospira ryugenii

Class: Cofactor biosynthesis. Proteins placed by automatic annotation (unreviewed entries).

Sub-pathway: FMN from riboflavin (ATP route)
Step 1 of 1: riboflavin kinase (EC 2.7.1.26); FAD synthase (EC 2.7.7.2). Genes: ribF (LPTSP4_25350, A0A2P2E2D2)
  riboflavin + ATP = FMN + ADP + H(+) [RHEA:14357]
  FMN + ATP + H(+) = FAD + diphosphate [RHEA:17237]
